Heme O biosynthesis in Qipengyuania atrilutea

Class: Porphyrin-containing compound metabolism. Proteins placed by automatic annotation (unreviewed entries).

Sub-pathway: heme O from protoheme
Step 1 of 1: heme o synthase (EC 2.5.1.141). Genes: ctaB (HUV48_11340, A0A850H104)
  heme b + (2E,6E)-farnesyl diphosphate + H2O = Fe(II)-heme o + diphosphate [RHEA:28070]
